MapMan bin: Cytoskeleton organisation > cytoskeleton-plasma membrane-cell wall interface > integrin-like protein (AT14a)
Species: Medicago truncatula
Database: MapMan bin assignment (PLAZA 5.0)
Identifier: 20.6.1
Parent bin: Cytoskeleton organisation > cytoskeleton-plasma membrane-cell wall interface

Genes assigned to this bin (4):
Medtr1g034480, Medtr4g069160, Medtr5g019430, Medtr8g078100
